CTP biosynthesis via de novo pathway in Paracoccus litorisediminis

Class: Pyrimidine metabolism. Proteins placed by automatic annotation (unreviewed entries).

Sub-pathway: UDP from UMP (UMPK route)
Step 1 of 1: UMP kinase (EC 2.7.4.22). Genes: pyrH (GL300_00470, A0A844HFY4)
  UMP + ATP = UDP + ADP [RHEA:24400]

Sub-pathway: CTP from UDP
Step 2 of 2: CTP synthase (glutamine hydrolyzing) (EC 6.3.4.2). Genes: pyrG (GL300_25435, A0A844HQ43)
  UTP + L-glutamine + ATP + H2O = CTP + L-glutamate + ADP + phosphate + 2 H(+) [RHEA:26426]
  L-glutamine + H2O = L-glutamate + NH4(+) [RHEA:15889]
  UTP + NH4(+) + ATP = CTP + ADP + phosphate + 2 H(+) [RHEA:16597]
